Pyrimidine degradation in Erythrobacter litoralis HTCC2594

Genome GCF_000013005.1 (Alphaproteobacteria); 5 of 7 orthologous groups present.

- SsuD, Pyrimidine monooxygenase RutA (COG2141; EC 1.14.99.46): EL2594_RS12200 (WP_011415395.1, 331 aa)
  (1) uracil + FMNH2 + NADH + O2 = (Z)-3-ureidoacrylate + FMN + NAD(+) + H2O + H(+). (2) thymine + FMNH2 + NADH + O2 = (Z)-2-methylureidoacrylate + FMN + NAD(+) + H2O + H(+)
- RidA, Enamine deaminase RidA (COG0251; EC 3.5.99.10): EL2594_RS08650 (WP_011414670.1, 131 aa), EL2594_RS09885 (WP_011414923.1, 128 aa), EL2594_RS13880 (WP_011415734.1, 152 aa)
  (1) 2-iminobutanoate + H2O = 2-oxobutanoate + NH4(+). (2) 2-iminopropanoate + H2O = pyruvate + NH4(+)
- NfnB, Malonic semialdehyde reductase (COG0778; EC 1.1.1.298): EL2594_RS04720 (WP_011413883.1, 231 aa), EL2594_RS05480 (WP_011414035.1, 227 aa), EL2594_RS08385 (WP_011414615.1, 202 aa), EL2594_RS08600 (WP_233994252.1, 226 aa)
  3-hydroxypropanoate + NADP(+) = 3-oxopropanoate + NADPH + H(+)
- YdfG, 3-hydroxy acid dehydrogenase (COG4221; 1.1.1.298;EC 1.1.1.381): EL2594_RS01695 (WP_011413310.1, 270 aa), EL2594_RS07115 (WP_011414367.1, 223 aa), EL2594_RS09370 (WP_011414817.1, 264 aa)
  3-hydroxypropanoate + NADP(+) = 3-oxopropanoate + NADPH + H(+); L-allo-threonine + NADP(+) = aminoacetone + CO2 + NADPH
- RutF, NADH-flavin reductase (COG1853; EC 1.5.1.42): EL2594_RS09100 (WP_011414764.1, 171 aa)
  FMNH2 + NAD(+) = FMN + NADH + 2 H(+)
Not found in this genome: PncA (COG1335), UraA (COG2233)
